Thiamine biosynthesis in Cystobacter fuscus DSM 52655

Genome GCF_002305875.1 (Myxococcota); 7 of 11 orthologous groups present.

- ThiC, 4-amino-2-methyl-5-hydroxymethylpyrimidine (HMP) synthase ThiC (COG0422; EC 4.1.99.17): CYFUS_RS18945 (WP_095986494.1, 626 aa)
  5-amino-1-(5-phospho-beta-D-ribosyl)imidazole + S-adenosyl-L-methionine = 4-amino-2-methyl-5-(phosphooxymethyl)pyrimidine + CO + 5'-deoxyadenosine + formate + L-methionine + 3 H(+)
- ThiD, Hydroxymethylpyrimidine/phosphomethylpyrimidine kinase (COG0351; EC 2.7.1.49;EC 2.7.4.7): CYFUS_RS22750 (WP_232537718.1, 266 aa)
  4-amino-5-hydroxymethyl-2-methylpyrimidine + ATP = 4-amino-2-methyl-5-(phosphooxymethyl)pyrimidine + ADP + H(+); 4-amino-2-methyl-5-(phosphooxymethyl)pyrimidine + ATP = 4-amino-2-methyl-5-(diphosphooxymethyl)pyrimidine + ADP
- ThiS, Sulfur carrier protein ThiS (COG2104): CYFUS_RS11330 (WP_095985237.1, 65 aa)
- ThiE, Thiamine monophosphate synthase (COG0352; EC 2.5.1.3): CYFUS_RS11340 (WP_095985239.1, 198 aa), CYFUS_RS38555 (WP_095989743.1, 218 aa)
  (1) 2-[(2R,5Z)-2-carboxy-4-methylthiazol-5(2H)-ylidene]ethyl phosphate + 4-amino-2-methyl-5-(diphosphooxymethyl)pyrimidine + 2 H(+) = thiamine phosphate + CO2 + diphosphate. (2) 2-(2-carboxy-4-methylthiazol-5-yl)ethyl phosphate + 4-amino-2-methyl-5-(diphosphooxymethyl)pyrimidine + 2 H(+) = thiamine phosphate + CO2 + diphosphate. (3) 4-methyl-5-(2-phosphooxyethyl)-thiazole + 4-amino-2-methyl-5-(diphosphooxymethyl)pyrimidine + H(+) = thiamine phosphate + diphosphate
- ThiG, Thiazole synthase ThiGH, ThiG subunit (COG2022; EC 2.8.1.10): CYFUS_RS11335 (WP_095985238.1, 256 aa)
  [ThiS sulfur-carrier protein]-C-terminal-Gly-aminoethanethioate + 2-iminoacetate + 1-deoxy-D-xylulose 5-phosphate = [ThiS sulfur-carrier protein]-C-terminal Gly-Gly + 2-[(2R,5Z)-2-carboxy-4-methylthiazol-5(2H)-ylidene]ethyl phosphate + 2 H2O + H(+)
- ThiL, Thiamine monophosphate kinase (COG0611; EC 2.7.4.16): CYFUS_RS46905 (WP_095991157.1, 329 aa)
  thiamine phosphate + ATP = thiamine diphosphate + ADP
- ThiM, Hydroxyethylthiazole kinase (COG2145; EC 2.7.1.50): CYFUS_RS38560 (WP_157758903.1, 264 aa)
  5-(2-hydroxyethyl)-4-methylthiazole + ATP = 4-methyl-5-(2-phosphooxyethyl)-thiazole + ADP + H(+)
Not found in this genome: ThiI (COG0301), ThiH (COG1060), ThiN (COG1564), ThiR (COG1992)
